Organism: Lipotes vexillifer. Proteins placed by automatic annotation (unreviewed entries).

Member: trimethyllysine dioxygenase (EC 1.14.11.8). Genes: TMLHE (A0A340Y5N5)
  N(6),N(6),N(6)-trimethyl-L-lysine + 2-oxoglutarate + O2 = (3S)-3-hydroxy-N(6),N(6),N(6)-trimethyl-L-lysine + succinate + CO2 [RHEA:14181]
Member: gamma-butyrobetaine dioxygenase (EC 1.14.11.1). Genes: BBOX1 (A0A340XU72)
  4-(trimethylamino)butanoate + 2-oxoglutarate + O2 = carnitine + succinate + CO2 [RHEA:24028]

Pathway: carnitine biosynthesis (amine and polyamine biosynthesis) in Lipotes vexillifer.
